Osmoregulated periplasmic glucan (OPG) biosynthesis in Rhizorhabdus dicambivorans

Class: Glycan metabolism. Proteins placed by automatic annotation (unreviewed entries).

Other members. Genes: COO09_08715 (A0A2A4FZJ4)
